A KEGG organism pathway
Organism: Petrocella atlantisensis (Prokaryotes > Bacteria > Clostridia > Petrocella)
Genes are placed on KEGG's reference pathway by orthology. The organism may not use every step.

Reaction sequence 1:
1. L-Aspartate => Iminoaspartate. L-Aspartate + Oxygen <=> Iminoaspartate + Hydrogen peroxide (R00481, EC 1.4.3.16). Catalysed by L-aspartate oxidase: nadB (PATL70BA_0015). Alternatively: L-Aspartate + NAD+ <=> Iminoaspartate + NADH + H+ (R07410, EC 1.4.1.21). Catalysed by aspartate dehydrogenase: PATL70BA_1256. Alternatively: L-Aspartate + NADP+ <=> Iminoaspartate + NADPH + H+ (R07407, EC 1.4.1.21). Catalysed by aspartate dehydrogenase: PATL70BA_1256.
2. Iminoaspartate => Quinolinate. Quinolinate + 2 H2O + Orthophosphate <=> Iminoaspartate + Glycerone phosphate (R04292, EC 2.5.1.72). Catalysed by quinolinate synthase: nadA (PATL70BA_0016).
3. Quinolinate => Nicotinate D-ribonucleotide. Nicotinate D-ribonucleotide + Diphosphate + CO2 <=> Quinolinate + 5-Phospho-alpha-D-ribose 1-diphosphate (R03348, EC 2.4.2.19). Catalysed by nicotinate-nucleotide pyrophosphorylase (carboxylating): nadC (PATL70BA_0014).
4. Nicotinate D-ribonucleotide <=> Deamino-NAD+. ATP + Nicotinate D-ribonucleotide <=> Diphosphate + Deamino-NAD+ (R03005, EC 2.7.7.18). Catalysed by nicotinate-nucleotide adenylyltransferase: nadD (PATL70BA_0166).
5. Deamino-NAD+ => NAD+. ATP + Deamino-NAD+ + L-Glutamine + H2O <=> AMP + Diphosphate + NAD+ + L-Glutamate (R00257, EC 6.3.5.1). Catalysed by NAD+ synthase (glutamine-hydrolysing): nadE (PATL70BA_3394).

Further reactions:
- Nicotinate D-ribonucleotide <=> Nicotinate. Nicotinate D-ribonucleotide + Diphosphate + ADP + Orthophosphate <=> Nicotinate + 5-Phospho-alpha-D-ribose 1-diphosphate + ATP + H2O + H+ (R01724, EC 6.3.4.21). Catalysed by nicotinate phosphoribosyltransferase: pncB (PATL70BA_2323).
- Nicotinate D-ribonucleotide => Nicotinate D-ribonucleoside. Nicotinate D-ribonucleotide + H2O <=> Nicotinate D-ribonucleoside + Orthophosphate (R03346, EC 3.1.3.5). Catalysed by 2',3'-cyclic-nucleotide 2'-phosphodiesterase / 3'-nucleotidase / 5'-nucleotidase: yfkN (PATL70BA_2717); 5'-nucleotidase / UDP-sugar diphosphatase: PATL70BA_2337.
- Nicotinate D-ribonucleoside <=> Nicotinate. Nicotinate D-ribonucleoside + Orthophosphate <=> Nicotinate + alpha-D-Ribose 1-phosphate + H+ (R02295, EC 2.4.2.1). Catalysed by purine-nucleoside phosphorylase: deoD (PATL70BA_0915).
- Deamino-NAD+ => Nicotinate D-ribonucleotide. Deamino-NAD+ + H2O <=> AMP + Nicotinate D-ribonucleotide (R03004, EC 3.6.1.9). Catalysed by nucleoside triphosphate diphosphatase: PATL70BA_2207.
- NAD+ => Nicotinamide D-ribonucleotide. NAD+ + H2O <=> AMP + Nicotinamide D-ribonucleotide (R00103, EC 3.6.1.9). Catalysed by nucleoside triphosphate diphosphatase: PATL70BA_2207.
- Nicotinamide D-ribonucleotide <=> NAD+. ATP + Nicotinamide D-ribonucleotide <=> Diphosphate + NAD+ (R00137, EC 2.7.7.18). Catalysed by nicotinate-nucleotide adenylyltransferase: nadD.
- NAD+ => NADP+. ATP + NAD+ <=> ADP + NADP+ (R00104, EC 2.7.1.23). Catalysed by NAD+ kinase: nadK (PATL70BA_0011).
- Nicotinamide D-ribonucleotide => Nicotinamide-beta-riboside. Nicotinamide D-ribonucleotide + H2O <=> Nicotinamide-beta-riboside + Orthophosphate (R02323, EC 3.1.3.5). Catalysed by 2',3'-cyclic-nucleotide 2'-phosphodiesterase / 3'-nucleotidase / 5'-nucleotidase: yfkN; 5'-nucleotidase / UDP-sugar diphosphatase: PATL70BA_2337.
- Nicotinamide-beta-riboside <=> Nicotinamide. Nicotinamide-beta-riboside + Orthophosphate <=> Nicotinamide + alpha-D-Ribose 1-phosphate (R02294, EC 2.4.2.1). Catalysed by purine-nucleoside phosphorylase: deoD.

The pathway described above: Nicotinate and nicotinamide metabolism - Petrocella atlantisensis
KEGG pathway cbar00760
Class: Metabolism > Metabolism of cofactors and vitamins

Modules complete in this genome:
- NAD biosynthesis, aspartate => quinolinate => NAD (M00115)
